DNA damage response > nucleotide excision repair (NER)
Durio zibethinus, MapMan bin assignment (PLAZA 5.0)

Identifier: 14.6
Parent bin: DNA damage response
Child terms with annotated genes: DNA damage response > nucleotide excision repair (NER) > global genome nucleotide excision repair (GG-NER) (7); DNA damage response > nucleotide excision repair (NER) > transcription-coupled nucleotide excision repair (TC-NER) (10); DNA damage response > nucleotide excision repair (NER) > multi-functional TFIIh complex (16); DNA damage response > nucleotide excision repair (NER) > XPF-ERCC1 DNA repair endonuclease complex (2); DNA damage response > nucleotide excision repair (NER) > DNA repair endonuclease (XPG) (1)

DNA damage response > nucleotide excision repair (NER) > global genome nucleotide excision repair (GG-NER) (7):
- Duzib132G0117
- Duzib132G1150
- Duzib264G1107
- Duzib170G0653
- Duzib248G1499
- Duzib147G0217
- Duzib187G0456

DNA damage response > nucleotide excision repair (NER) > transcription-coupled nucleotide excision repair (TC-NER) (10):
Duzib093G1862, Duzib106G1196, Duzib114G0612, Duzib116G0586, Duzib128G0690, Duzib138G0599, Duzib138G1266, Duzib150G0607, Duzib168G0467, Duzib170G0279

DNA damage response > nucleotide excision repair (NER) > multi-functional TFIIh complex (16):
Duzib211G0289 Duzib147G0575 Duzib177G0724 Duzib235G1364 Duzib205G0291 Duzib205G0745 Duzib084G0284 Duzib084G0223 Duzib150G1314 Duzib093G1836 Duzib041G0760 Duzib150G0641 Duzib068G1312 Duzib168G0397 Duzib192G0974 Duzib209G0004

DNA damage response > nucleotide excision repair (NER) > XPF-ERCC1 DNA repair endonuclease complex (2):
Duzib106G1918, Duzib205G1274

DNA damage response > nucleotide excision repair (NER) > DNA repair endonuclease (XPG) (1):
- Duzib147G0322
